Organism: Paenibacillus xerothermodurans. Proteins placed by automatic annotation (unreviewed entries).

Sub-pathway: 7,8-dihydroneopterin triphosphate from GTP
Step 1 of 1: GTP cyclohydrolase I (EC 3.5.4.16). Genes: folE (CBW46_016450, A0A2W1NVM0)
  GTP + H2O = 7,8-dihydroneopterin 3'-triphosphate + formate + H(+) [RHEA:17473]

Pathway: 7,8-dihydroneopterin triphosphate biosynthesis (cofactor biosynthesis) in Paenibacillus xerothermodurans.
